A KEGG organism pathway
Organism: Pseudidiomarina andamanensis (Prokaryotes > Bacteria > other Gammaproteobacteria > Pseudidiomarina)
Projected from a reference pathway through KEGG orthologs, so not all of it need apply to this organism.
Only part of this genome's gene assignments is listed here.

[Reactions]
  3-Oxo-OPC8-CoA => OPC6-CoA. OPC6-CoA + Acetyl-CoA <=> CoA + 3-Oxo-OPC8-CoA (R07891, EC 2.3.1.16). Catalysed by acetyl-CoA acyltransferase: fadI (D3795_00935), fadA (D3795_09125).
  3-Oxo-OPC6-CoA => OPC4-CoA. OPC4-CoA + Acetyl-CoA <=> CoA + 3-Oxo-OPC6-CoA (R07895, EC 2.3.1.16). Catalysed by acetyl-CoA acyltransferase: fadI, fadA.
  3-Oxo-OPC4-CoA => (+)-7-Isojasmonic acid CoA. (+)-7-Isojasmonic acid CoA + Acetyl-CoA <=> CoA + 3-Oxo-OPC4-CoA (R07899, EC 2.3.1.16). Catalysed by acetyl-CoA acyltransferase: fadI, fadA.

The pathway described above: alpha-Linolenic acid metabolism - Pseudidiomarina andamanensis
KEGG pathway panm00592
Class: Metabolism > Lipid metabolism
